A KEGG organism pathway
Organism: Pseudomonas palleroniana (Prokaryotes > Bacteria > other Gammaproteobacteria > Pseudomonas)
Genes are placed on KEGG's reference pathway by orthology. The organism may not use every step.

## Reactions
L-Glutamate => L-Glutamyl 5-phosphate. ATP + L-Glutamate <=> ADP + L-Glutamyl 5-phosphate (R00239, EC 2.7.2.11). Catalysed by glutamate 5-kinase: proB (LDL65_06370).
L-Glutamyl 5-phosphate => L-Glutamate 5-semialdehyde. L-Glutamate 5-semialdehyde + Orthophosphate + NADP+ <=> L-Glutamyl 5-phosphate + NADPH + H+ (R03313, EC 1.2.1.41). Catalysed by glutamate-5-semialdehyde dehydrogenase: LDL65_07560.

Name of this pathway: Carbapenem biosynthesis - Pseudomonas palleroniana
KEGG pathway ppae00332
Class: Metabolism > Biosynthesis of other secondary metabolites

Carbapenems are broad-spectrum beta-lactam antibiotics, which are often considered as the antibiotics of last resort. A naturally occurring carbapenem, thienamycin, was first discovered in Streptomyces cattleya. This diagram shows how a simple carbapenem, carbapenem-3-carboxylate, is synthesized from malonyl-CoA and pyrroline-5-carboxylate. For structurally complex carbapenems, such as thienamycin, olivanic acid, epi-thienamycin and carbapenems of the OA-6129 group, uncertainty remains about the mechanism and timing for the inversion of the C-5 carbapenam bridgehead, the desaturation of the C-2/C-3 bond and the attachment of the C-2 and C-6 side chains.
